Organism: Paraburkholderia megapolitana. Proteins placed by automatic annotation (unreviewed entries).

Other members. Genes: SAMN05192543_108142 (A0A1I3SFC7)

Pathway: protein glycosylation (protein modification) in Paraburkholderia megapolitana.
